A KEGG organism pathway
Organism: Pogonomyrmex barbatus (red harvester ant) (Eukaryotes > Animals > Insects > Hymenoptera)
Genes are placed on KEGG's reference pathway by orthology. The organism may not use every step.

## Reactions
L-Cysteine => 3-Sulfino-L-alanine. L-Cysteine + Oxygen <=> 3-Sulfino-L-alanine (R00893, EC 1.13.11.20). Catalysed by cysteine dioxygenase: 105434257.
L-Cysteate => Taurine. L-Cysteate <=> Taurine + CO2 (R01682, EC 4.1.1.15, 4.1.1.29). Catalysed by glutamate decarboxylase: Gad1 (105422866); sulfinoalanine decarboxylase / aspartate 1-decarboxylase: black (105426444), 105433171.
Taurine => 5-L-Glutamyl-taurine. (5-L-Glutamyl)-peptide + Taurine <=> Peptide + 5-L-Glutamyl-taurine (R01687, EC 2.3.2.2). Catalysed by gamma-glutamyltranspeptidase / glutathione hydrolase / leukotriene-C4 hydrolase: 105425571, 105426680.
3-Sulfino-L-alanine => Hypotaurine. 3-Sulfino-L-alanine <=> Hypotaurine + CO2 (R02466, EC 4.1.1.15, 4.1.1.29). Catalysed by glutamate decarboxylase: Gad1; sulfinoalanine decarboxylase / aspartate 1-decarboxylase: black, 105433171.
Cysteamine => Hypotaurine. Cysteamine + Oxygen <=> Hypotaurine (R02467, EC 1.13.11.19). Catalysed by cysteamine dioxygenase: 105424153, 105428986.

Name of this pathway: Taurine and hypotaurine metabolism - Pogonomyrmex barbatus (red harvester ant)
KEGG pathway pbar00430
Class: Metabolism > Metabolism of other amino acids
